Transport in Lihuaxuella thermophila DSM 46701
Subsystem of EMBL GEMs Lihuaxuella thermophila DSM 46701, a genome-scale metabolic model of Lihuaxuella thermophila DSM 46701. It holds 91 reactions and 92 genes.
The model file names no subsystems; reactions are grouped by the subsystem or pathway that their identifiers have in BiGG, VMH, KEGG or MetaCyc, so a group may be only a fragment of its pathway.

reaction | equation | compartment | EC | gene rule | PMID
2 Phosphoglycolate transport inout via proton symport | H+ [extracellular space] + 2-Phosphoglycolate [extracellular space] <-> 2-Phosphoglycolate [cytosol] + H+ [cytosol] | several | - | - | -
3  AMP transport inout via proton symport | 3'-AMP [extracellular space] + H+ [extracellular space] <-> H+ [cytosol] + 3'-AMP [cytosol] | several | - | - | -
3  CMP transport in via proton symport | 3'-cmp [extracellular space] + H+ [extracellular space] <-> H+ [cytosol] + 3'-cmp [cytosol] | several | - | - | -
Guanosine 3  phsophate transport inout via proton symport | 3'-GMP [extracellular space] + H+ [extracellular space] <-> H+ [cytosol] + 3'-GMP [cytosol] | several | - | - | -
3  UMP transport in via proton symport | 3'-UMP [extracellular space] + H+ [extracellular space] <-> H+ [cytosol] + 3'-UMP [cytosol] | several | - | - | -
L arabinitol transport via passive diffusion | L Arabinitol [extracellular space] <-> L Arabinitol [cytosol] | several | - | - | -
4 aminobenzoate extracellular to cytosol | 4-Aminobenzoate [extracellular space] <-> 4-Aminobenzoate [cytosol] | several | - | - | -
N-Acetyl-D-glucosamine transport via PEP:Pyr PTS | Phosphoenolpyruvate [cytosol] + N-Acetyl-D-glucosamine [extracellular space] -> N-Acetyl-D-glucosamine 6-phosphate [cytosol] + Pyruvate [cytosol] | several | - | (WP_089965813.1 and WP_089965815.1 and WP_089971906.1) or (WP_089965815.1 and WP_089970408.1 and WP_089971906.1) | -
Agmatine/putrescine antiporter (periplasm) | Putrescine [cytosol] + Agmatine [periplasm] <-> Agmatine [cytosol] + Putrescine [periplasm] | several | - | - | -
L-arabinose transport via ABC system | ATP [cytosol] + H2O [cytosol] + L-Arabinose [extracellular space] -> ADP [cytosol] + L-Arabinose [cytosol] + H+ [cytosol] + Phosphate [cytosol] | several | 3.6.3.17 | WP_089968699.1 and WP_089968702.1 and WP_089968870.1 | -
L aspartate reversible transport via proton symport | L-Aspartate [extracellular space] + H+ [extracellular space] <-> L-Aspartate [cytosol] + H+ [cytosol] | several | - | WP_089973128.1 | -
Beta Alanine transport in via proton symport | Beta-Alanine [extracellular space] + H+ [extracellular space] -> Beta-Alanine [cytosol] + H+ [cytosol] | several | - | WP_089967522.1 | -
Butanesulfonate transport via ABC system | ATP [cytosol] + H2O [cytosol] + Butanesulfonate [extracellular space] -> ADP [cytosol] + H+ [cytosol] + Phosphate [cytosol] + Butanesulfonate [cytosol] | several | - | - | -
Calcium efflux  via ABC system | ATP [cytosol] + Calcium [cytosol] + H2O [cytosol] -> ADP [cytosol] + H+ [cytosol] + Phosphate [cytosol] + Calcium [extracellular space] | several | 3.6.3, 3.6.3.8 | WP_089967479.1 | -
Calcium transport inout via proton antiporter | Calcium [cytosol] + H+ [extracellular space] <-> H+ [cytosol] + Calcium [extracellular space] | several | - | WP_089964499.1 | -
Cadmium transport out via ABC system | ATP [cytosol] + Cadmium [cytosol] + H2O [cytosol] -> ADP [cytosol] + H+ [cytosol] + Phosphate [cytosol] + Cadmium [extracellular space] | several | 3.6.3.46 | WP_089970879.1 | -
Cadminum transport out via antiport | Cadmium [cytosol] + H+ [extracellular space] + Potassium [extracellular space] -> H+ [cytosol] + Potassium [cytosol] + Cadmium [extracellular space] | several | - | WP_089971970.1 | -
Choline sulfate transport in via ABC system | ATP [cytosol] + H2O [cytosol] + Choline sulfate [extracellular space] -> ADP [cytosol] + H+ [cytosol] + Phosphate [cytosol] + Choline sulfate [cytosol] | several | - | - | -
Citrate transport in via Ni complex | Citrate [extracellular space] + H+ [extracellular space] + Nickel [extracellular space] -> Citrate [cytosol] + H+ [cytosol] + Nickel [cytosol] | several | - | - | -
Cobalt transport via ABC system | ATP [cytosol] + H2O [cytosol] + Co2+ [extracellular space] -> ADP [cytosol] + Co2+ [cytosol] + H+ [cytosol] + Phosphate [cytosol] | several | - | WP_089968211.1 and WP_089971563.1 and WP_089971566.1 | -
Chromate transport out via proton antiport | H+ [extracellular space] + Chromate [cytosol] -> H+ [cytosol] + Chromate [extracellular space] | several | - | WP_089967168.1 or WP_089967538.1 | -
Copper export via ATPase | ATP [cytosol] + Cu2+ [cytosol] + H2O [cytosol] -> ADP [cytosol] + H+ [cytosol] + Phosphate [cytosol] + Cu2+ [extracellular space] | several | 3.6.3.4 | WP_089973162.1 | -
D-alanine transport via proton symport | D-Alanine [extracellular space] + H+ [extracellular space] <-> D-Alanine [cytosol] + H+ [cytosol] | several | - | WP_089967522.1 or WP_089967765.1 or WP_089971010.1 | -
Dodecanoate transport via proton symport | Dodecanoate (n-C12:0) [periplasm] + H+ [periplasm] -> Dodecanoate (n-C12:0) [cytosol] + H+ [cytosol] | several | - | - | -
Dextrin transport in via proton symport | H+ [extracellular space] + Dextrin [extracellular space] -> H+ [cytosol] + Dextrin [cytosol] | several | - | - | -
Dihydroxyacetone transport via facilitated diffusion | Dihydroxyacetone [extracellular space] <-> Dihydroxyacetone [cytosol] | several | - | - | -
Dipeptide transport via ABC system  cgly | ATP [cytosol] + H2O [cytosol] + Cys-Gly [extracellular space] -> ADP [cytosol] + Cys-Gly [cytosol] + H+ [cytosol] + Phosphate [cytosol] | several | - | WP_089966379.1 and WP_089966522.1 and WP_089966991.1 and WP_089971140.1 | -
D-serine transport via proton symport | H+ [extracellular space] + D-Serine [extracellular space] <-> H+ [cytosol] + D-Serine [cytosol] | several | - | WP_089967522.1 | -
Ethanesulfonate transport via ABC system | ATP [cytosol] + H2O [cytosol] + Ethanesulfonate [extracellular space] -> ADP [cytosol] + H+ [cytosol] + Phosphate [cytosol] + Ethanesulfonate [cytosol] | several | - | - | -
Iron (II) transport via ABC system | ATP [cytosol] + H2O [cytosol] + Fe2+ [extracellular space] -> ADP [cytosol] + Fe2+ [cytosol] + H+ [cytosol] + Phosphate [cytosol] | several | - | WP_089969169.1 | -
Iron  III  dicitrate transport via ABC system | ATP [cytosol] + H2O [cytosol] + 2 Citrate [extracellular space] + Fe3+ [extracellular space] -> ADP [cytosol] + 2 Citrate [cytosol] + Fe3+ [cytosol] + H+ [cytosol] + Phosphate [cytosol] | several | - | WP_089971064.1 and WP_089971068.1 and WP_089971071.1 | -
D-fructose transport via PEP:Pyr PTS | Phosphoenolpyruvate [cytosol] + D-Fructose [extracellular space] -> D-Fructose 1-phosphate [cytosol] + Pyruvate [cytosol] | several | - | WP_089972921.1 or (WP_089965815.1 and WP_089970408.1 and WP_089972921.1) | -
Fumarate reversible transport via symport | Fumarate [extracellular space] + H+ [extracellular space] <-> Fumarate [cytosol] + H+ [cytosol] | several | - | WP_089964495.1 | -
D-galactose transport via ABC system | ATP [cytosol] + H2O [cytosol] + D-Galactose [extracellular space] -> ADP [cytosol] + D-Galactose [cytosol] + H+ [cytosol] + Phosphate [cytosol] | several | 3.6.3.17 | WP_089967723.1 and WP_089967726.1 and WP_089970014.1 | -
Galactitol transport via PEP:Pyr PTS | Phosphoenolpyruvate [cytosol] + Galactitol [extracellular space] -> Galactitol 1-phosphate [cytosol] + Pyruvate [cytosol] | several | - | - | -
D-glucosamine transport via PEP:Pyr PTS | Phosphoenolpyruvate [cytosol] + D-Glucosamine [extracellular space] -> D-Glucosamine 6-phosphate [cytosol] + Pyruvate [cytosol] | several | - | WP_089965815.1 and WP_089970408.1 and WP_089971906.1 | -
D gluconate transport via proton symport | H+ [extracellular space] + D Gluconate [extracellular space] -> H+ [cytosol] + D Gluconate [cytosol] | several | - | - | -
D-glucose transport via PEP:Pyr PTS | Phosphoenolpyruvate [cytosol] + D-Glucose [extracellular space] -> D-Glucose 6-phosphate [cytosol] + Pyruvate [cytosol] | several | - | (WP_089964482.1 and WP_089971906.1 and WP_089972424.1) or (WP_089965815.1 and WP_089968180.1 and WP_089970408.1) | -
L-glutamine transport via ABC system | ATP [cytosol] + H2O [cytosol] + L-Glutamine [extracellular space] -> ADP [cytosol] + L-Glutamine [cytosol] + H+ [cytosol] + Phosphate [cytosol] | several | 3.6.3.21 | WP_089965751.1 and WP_089965753.1 and WP_089965755.1 and WP_089965757.1 | -
L-glutamate transport via ABC system | ATP [cytosol] + H2O [cytosol] + L-Glutamate [extracellular space] -> ADP [cytosol] + L-Glutamate [cytosol] + H+ [cytosol] + Phosphate [cytosol] | several | 3.6.3.21 | WP_089964810.1 and WP_089965429.1 | -
L glutamate transport via proton symport  reversible | L-Glutamate [extracellular space] + H+ [extracellular space] <-> L-Glutamate [cytosol] + H+ [cytosol] | several | - | WP_089965361.1 or WP_089973128.1 | -
Na+/glutamate symport | L-Glutamate [extracellular space] + Sodium [extracellular space] -> L-Glutamate [cytosol] + Sodium [cytosol] | several | - | WP_089965361.1 | -
Glycine betaine transport via proton symport, reversible | Glycine betaine [extracellular space] + H+ [extracellular space] <-> Glycine betaine [cytosol] + H+ [cytosol] | several | - | WP_089967558.1 | -
Sn-Glycerol 3-phosphate transport via ABC system | ATP [cytosol] + H2O [cytosol] + Glycerol 3-phosphate [extracellular space] -> ADP [cytosol] + Glycerol 3-phosphate [cytosol] + H+ [cytosol] + Phosphate [cytosol] | several | 3.6.3.20 | (WP_089964727.1 and WP_089968870.1 and WP_089969743.1) or (WP_089966778.1 and WP_089966780.1 and WP_089966993.1 and WP_089970298.1) | -
Glycerol transport via uniport (facilitated diffusion) | Glycerol [extracellular space] -> Glycerol [cytosol] | several | - | WP_089973346.1 | -
Hexadecanoate transport via proton symport | H+ [periplasm] + Hexadecanoate (n-C16:0) [periplasm] -> H+ [cytosol] + Hexadecanoate (n-C16:0) [cytosol] | several | - | WP_089964951.1 | -
Hexanesulfonate transport via ABC system | ATP [cytosol] + H2O [cytosol] + Hexanesulfonate [extracellular space] -> ADP [cytosol] + H+ [cytosol] + Phosphate [cytosol] + Hexanesulfonate [cytosol] | several | - | - | -
L histidine reversible transport via proton symport | H+ [extracellular space] + L-Histidine [extracellular space] <-> H+ [cytosol] + L-Histidine [cytosol] | several | - | WP_089972287.1 | -
Ydroxyphenylacetate transport in via proton symporter | H+ [extracellular space] + 4-Hydroxyphenylacetate [extracellular space] <-> H+ [cytosol] + 4-Hydroxyphenylacetate [cytosol] | several | - | WP_089967738.1 | -
Indoleacetaldehyde transport  extracellular | Indole 3 acetaldehyde [cytosol] <-> Indole 3 acetaldehyde [extracellular space] | several | - | - | -
Inositol transport in via ABC transport | ATP [cytosol] + H2O [cytosol] + Myo-Inositol [extracellular space] -> ADP [cytosol] + H+ [cytosol] + Myo-Inositol [cytosol] + Phosphate [cytosol] | several | - | WP_089964725.1 and WP_089966299.1 and WP_089970258.1 and WP_089970261.1 | -
Inositol transport in via proton symport | H+ [extracellular space] + Myo-Inositol [extracellular space] <-> H+ [cytosol] + Myo-Inositol [cytosol] | several | - | - | -
Isethionate transport via ABC system | ATP [cytosol] + H2O [cytosol] + Isethionate [extracellular space] -> ADP [cytosol] + H+ [cytosol] + Phosphate [cytosol] + Isethionate [cytosol] | several | - | - | -
Lactose transport via ABC system (import) | ATP [cytosol] + H2O [cytosol] + Lactose [extracellular space] -> ADP [cytosol] + H+ [cytosol] + Lactose [cytosol] + Phosphate [cytosol] | several | - | WP_089968067.1 and WP_089969745.1 and WP_089969795.1 | -
L lysine transport out via proton antiport reversible | L-Lysine [cytosol] + H+ [extracellular space] -> H+ [cytosol] + L-Lysine [extracellular space] | several | - | WP_089969780.1 or WP_089972658.1 | -
L malate reversible transport via proton symport | H+ [extracellular space] + L-Malate [extracellular space] <-> H+ [cytosol] + L-Malate [cytosol] | several | - | WP_089964495.1 | -
Malate transport via diffusion (periplasm to cytosol) | H+ [periplasm] + L-Malate [periplasm] <-> H+ [cytosol] + L-Malate [cytosol] | several | - | - | -
Maltose transport via ABC system | ATP [cytosol] + H2O [cytosol] + Maltose [extracellular space] -> ADP [cytosol] + H+ [cytosol] + Maltose [cytosol] + Phosphate [cytosol] | several | 3.6.3.19 | (WP_089966780.1 and WP_089967270.1 and WP_089970255.1) or (WP_089972790.1 and WP_089972793.1 and WP_089972860.1) or (WP_089966778.1 and WP_089966780.1 and WP_089966993.1 and WP_089970298.1) | -
MALTHPabc | ATP [cytosol] + H2O [cytosol] + Maltoheptaose [extracellular space] -> ADP [cytosol] + H+ [cytosol] + Maltoheptaose [cytosol] + Phosphate [cytosol] | several | - | - | -
L-methionine transport via ABC system | ATP [cytosol] + H2O [cytosol] + L-Methionine [extracellular space] -> ADP [cytosol] + H+ [cytosol] + L-Methionine [cytosol] + Phosphate [cytosol] | several | - | WP_089964834.1 and WP_089964836.1 and WP_089964838.1 | -
L methionine R oxide transport via ABC system | ATP [cytosol] + H2O [cytosol] + L methionine R oxide [extracellular space] -> ADP [cytosol] + H+ [cytosol] + Phosphate [cytosol] + L methionine R oxide [cytosol] | several | - | WP_089964834.1 and WP_089964836.1 and WP_089964838.1 | -
Magnesium transport in/out via permease (no H+) | Magnesium [extracellular space] -> Magnesium [cytosol] | several | - | WP_089964733.1 or WP_089966085.1 or WP_089970203.1 | -
Manganese transport via ABC system | ATP [cytosol] + H2O [cytosol] + Mn2+ [extracellular space] -> ADP [cytosol] + H+ [cytosol] + Mn2+ [cytosol] + Phosphate [cytosol] | several | 3.6.3.35 | (WP_089965355.1 and WP_089965356.1) or (WP_089969223.1 and WP_089969226.1 and WP_089969229.1 and WP_089969233.1) | -
Mannitol transport via PEP:Pyr PTS | Phosphoenolpyruvate [cytosol] + D-Mannitol [extracellular space] -> D-Mannitol 1-phosphate [cytosol] + Pyruvate [cytosol] | several | - | (WP_089965813.1 and WP_089965815.1 and WP_089971947.1) or (WP_089965815.1 and WP_089970408.1 and WP_089971947.1) | -
Manganese transport in via proton symport | H+ [extracellular space] + Mn2+ [extracellular space] -> H+ [cytosol] + Mn2+ [cytosol] | several | - | WP_089968262.1 | -
Ammonia ireversible transport (periplasm) | H+ [periplasm] + Ammonium [periplasm] -> H+ [cytosol] + Ammonium [cytosol] | several | - | WP_089970087.1 | -
Nitrite transport out via proton antiport | Nitrite [cytosol] + H+ [extracellular space] -> H+ [cytosol] + Nitrite [extracellular space] | several | - | WP_089972312.1 | -
Nitrate transport in via proton symport | H+ [extracellular space] + Nitrate [extracellular space] -> H+ [cytosol] + Nitrate [cytosol] | several | - | WP_089972312.1 | -
Nitrate transport in via nitrite antiport | Nitrite [cytosol] + Nitrate [extracellular space] -> Nitrate [cytosol] + Nitrite [extracellular space] | several | - | WP_089972312.1 | -
O-antigen unit (O5) translocase | H+ [periplasm] + Undecaprenyl diphosphate galactose-rhamnose-mannose-abequose-acetyl [cytosol] -> H+ [cytosol] + Undecaprenyl diphosphate galactose-rhamnose-mannose-abequose-acetyl [periplasm] | several | - | - | -
O-antigen unit (O5) translocase | Undecaprenyl diphosphate galactose-rhamnose-mannose-abequose-acetyl [periplasm] -> Undecaprenyl diphosphate galactose-rhamnose-mannose-abequose-acetyl [extracellular space] | several | - | - | -
Octadecanoate transport via proton symport | H+ [periplasm] + Octadecanoate (n-C18:0) [periplasm] -> H+ [cytosol] + Octadecanoate (n-C18:0) [cytosol] | several | - | - | -
Octadecenoate transport via proton symport | H+ [periplasm] + Octadecenoate (n-C18:1) [periplasm] -> H+ [cytosol] + Octadecenoate (n-C18:1) [cytosol] | several | - | - | -
Phosphate transport via ABC system | ATP [cytosol] + H2O [cytosol] + Phosphate [extracellular space] -> ADP [cytosol] + H+ [cytosol] + 2 Phosphate [cytosol] | several | 3.6.3.27 | WP_089966173.1 | -
Phosphate transport in/out via three Na+ symporter | 3 Sodium [extracellular space] + Phosphate [extracellular space] -> 3 Sodium [cytosol] + Phosphate [cytosol] | several | - | WP_089966657.1 | -
O Phospho L serine transport in via proton symport | H+ [extracellular space] + O-Phospho-L-serine [extracellular space] <-> H+ [cytosol] + O-Phospho-L-serine [cytosol] | several | - | - | -
Raffinose transport in via proton symport | H+ [extracellular space] + Raffinose [extracellular space] -> H+ [cytosol] + Raffinose [cytosol] | several | - | - | -
Riboflavin transport in via proton symport | H+ [extracellular space] + Riboflavin [extracellular space] -> H+ [cytosol] + Riboflavin [cytosol] | several | - | WP_089965450.1 | -
L serine reversible transport via proton symport | H+ [extracellular space] + L-Serine [extracellular space] <-> H+ [cytosol] + L-Serine [cytosol] | several | - | WP_089967522.1 | -
Sulfate transport in via proton symport | H+ [extracellular space] + Sulfate [extracellular space] -> H+ [cytosol] + Sulfate [cytosol] | several | - | WP_089965772.1 | -
Spermidine transport in via proton symport | H+ [periplasm] + Spermidine [periplasm] -> H+ [cytosol] + Spermidine [cytosol] | several | - | - | -
Sulfur diffusion | Sulfur [extracellular space] <-> Sulfur [cytosol] | several | - | none (spontaneous) | -
Sucrose transport via PEP:Pyr PTS | Phosphoenolpyruvate [cytosol] + Sucrose [extracellular space] -> Pyruvate [cytosol] + Sucrose 6-phosphate [cytosol] | several | - | WP_089965111.1 and WP_089965815.1 and WP_089970408.1 | -
Sulfoacetate transport via ABC system | ATP [cytosol] + H2O [cytosol] + Sulfoacetate [extracellular space] -> ADP [cytosol] + H+ [cytosol] + Phosphate [cytosol] + Sulfoacetate [cytosol] | several | - | - | -
Tartrate/succinate antiporter | Succinate [cytosol] + L-tartrate [extracellular space] <-> L-tartrate [cytosol] + Succinate [extracellular space] | several | - | - | -
Uracil transport in via proton symport | H+ [extracellular space] + Uracil [extracellular space] -> H+ [cytosol] + Uracil [cytosol] | several | - | WP_089967618.1 | -
Urate permease | H+ [extracellular space] + Urate [extracellular space] <-> H+ [cytosol] + Urate [cytosol] | several | - | WP_089966564.1 | -
Xanthine transport in via proton symport | H+ [extracellular space] + Xanthine [extracellular space] -> H+ [cytosol] + Xanthine [cytosol] | several | - | WP_089966564.1 | -
D-xylose transport in via proton symport | H+ [extracellular space] + D-Xylose [extracellular space] -> H+ [cytosol] + D-Xylose [cytosol] | several | - | - | -
Zinc transport out via antiport | Zinc [cytosol] + H+ [extracellular space] + Potassium [extracellular space] -> H+ [cytosol] + Potassium [cytosol] + Zinc [extracellular space] | several | - | WP_089971970.1 | -
Zinc transport via ABC system | ATP [cytosol] + H2O [cytosol] + Zinc [extracellular space] -> ADP [cytosol] + H+ [cytosol] + Phosphate [cytosol] + Zinc [cytosol] | several | 3.6.3.5 | WP_089965355.1 and WP_089965356.1 | -